Glycogen biosynthesis in Rhodococcus spongiicola

Class: Glycan biosynthesis. Proteins placed by automatic annotation (unreviewed entries).

Member: glucose-1-phosphate adenylyltransferase (EC 2.7.7.27). Genes: glgC (EF834_01170, A0A438B517)
  alpha-D-glucose 1-phosphate + ATP + H(+) = ADP-alpha-D-glucose + diphosphate [RHEA:12120]
Other members. Genes: glgB (EF834_11410, A0A3S3CR43)
